Other types of O-glycan biosynthesis - Lycorma delicatula (spotted lanternfly)
KEGG pathway lda00514
Organism: Lycorma delicatula (spotted lanternfly) (Eukaryotes > Animals > Insects > other Insecta)
Projected from a reference pathway through KEGG orthologs, so not all of it need apply to this organism.
Only part of this genome's gene assignments is listed here.
Class: Metabolism > Glycan biosynthesis and metabolism

[Reactions]
* UDP-alpha-D-galactose + Procollagen 5-hydroxy-L-lysine <=> UDP + 5-(D-Galactosyloxy)-L-lysine-procollagen (R03380, EC 2.4.1.50). Catalysed by collagen beta-1,O-galactosyltransferase: 142329255.
* Dolichyl phosphate D-mannose + [Protein]-L-serine <=> Dolichyl phosphate + G13027 (R07620, EC 2.4.1.109). Catalysed by dolichyl-phosphate-mannose-protein mannosyltransferase: rt (142319384), tw (142325531).
* UDP-D-xylose + G13051 <=> UDP + G03532 (R09290, EC 2.4.2.42). Catalysed by UDP-D-xylose:beta-D-glucoside alpha-1,3-D-xylosyltransferase: shams (142333469).
* GDP-L-fucose + [Protein]-L-serine <=> GDP + G13052 (R09295, EC 2.4.1.221). Catalysed by peptide-O-fucosyltransferase: O-fut1 (142319443), O-fut2 (142322321).
* UDP-N-acetyl-D-glucosamine + G13052 <=> UDP + G13053 (R09296, EC 2.4.1.222). Catalysed by fringe: fng (142324196).
* UDP-N-acetyl-D-glucosamine + [Protein]-L-serine <=> UDP + G12573 (R09304, EC 2.4.1.255). Catalysed by protein O-GlcNAc transferase: sxc (142329133); EGF domain-specific O-GlcNAc transferase: Eogt (142320439).
* UDP-D-glucose + [Protein]-L-serine <=> UDP + G13051 (R09315, EC 2.4.1.376). Catalysed by EGF-domain serine glucosyl/xylosyltransferase: 142324904.
* UDP-D-glucose + G13052 <=> UDP + G10981 (R09316, EC 2.4.1.-). Catalysed by UDP-glucose:O-linked fucose beta-1,3-glucosyltransferase: 142323911.
* UDP-D-glucuronate + Thomsen-Friedenreich antigen <=> UDP + Glucuronylated core 1 glycans (linear) (R12482, EC 2.4.1.135). Catalysed by beta-1,3-glucuronyltransferase P: GlcAT-P (142323629).
